Malonyl-CoA biosynthesis in Allochromatium palmeri

Class: Lipid metabolism. Proteins placed by automatic annotation (unreviewed entries).

Sub-pathway: malonyl-CoA from acetyl-CoA
Step 1 of 1: biotin carboxylase (EC 6.3.4.14). Genes: GJ668_12755 (A0A6N8EFX8), accC (GJ668_14010, A0A6N8EGJ4)
  N(6)-biotinyl-L-lysyl-[protein] + hydrogencarbonate + ATP = N(6)-carboxybiotinyl-L-lysyl-[protein] + ADP + phosphate + H(+) [RHEA:13501]
Step 1 of 1: acetyl-CoA carboxytransferase (EC 2.1.3.15). Genes: accA (GJ668_06230, A0A6N8E8V6), accD (GJ668_13890, A0A6N8EHJ1)
  N(6)-carboxybiotinyl-L-lysyl-[protein] + acetyl-CoA = N(6)-biotinyl-L-lysyl-[protein] + malonyl-CoA [RHEA:54728]
